Organism: Mycobacterium gastri. Proteins placed by automatic annotation (unreviewed entries).

Member: glycine hydroxymethyltransferase (EC 2.1.2.1). Genes: glyA (AWC07_08580, A0A1X1VH73)
  (6R)-5,10-methylene-5,6,7,8-tetrahydrofolate + glycine + H2O = (6S)-5,6,7,8-tetrahydrofolate + L-serine [RHEA:15481]
Member: methenyltetrahydrofolate cyclohydrolase (EC 3.5.4.9); methylenetetrahydrofolate dehydrogenase (NADP(+)) (EC 1.5.1.5). Genes: folD (AWC07_18930, A0A1X1UTT2)
  (6R)-5,10-methenyltetrahydrofolate + H2O = (6R)-10-formyltetrahydrofolate + H(+) [RHEA:23700]
  (6R)-5,10-methylene-5,6,7,8-tetrahydrofolate + NADP(+) = (6R)-5,10-methenyltetrahydrofolate + NADPH [RHEA:22812]

Pathway: tetrahydrofolate interconversion (one-carbon metabolism) in Mycobacterium gastri.
